Organism: Candidatus Nitrosopumilus koreensis AR1, genome GCF_000299365.1 (Nitrososphaerota); 3 of 12 orthologous groups of one pathway present.

- MetL1, Aspartate kinase (COG0527; EC 2.7.2.4): NKOR_RS00770 (WP_014962463.1, 471 aa), NKOR_RS09265 (WP_014964090.1, 467 aa)
- Asd, Aspartate-semialdehyde dehydrogenase (COG0136; EC 1.2.1.11): NKOR_RS08575 (WP_014963958.1, 358 aa)
- LysX, LysW-2-aminoadipate ligase (COG0189; EC 6.3.2.43): NKOR_RS07220 (WP_014963702.1, 285 aa), NKOR_RS07255 (WP_014963710.1, 280 aa)
Not found in this genome: DapA (COG0329), DapB (COG0289), DapD (COG2171), AbgB (COG1473), DapF (COG0253), LysA (COG0019), ARO8 (COG1167), Lys2b (COG3320), Saccharopine reductase (COG1748)

Pathway or system: Lysine biosynthesis.
